# Caffeine metabolism - Aricia agestis (brown argus)
KEGG pathway aage00232
Organism: Aricia agestis (brown argus) (Eukaryotes > Animals > Insects > Lepidoptera)
The steps and any description are KEGG's general ones. This genome's genes are matched to them by orthology.
Class: Metabolism > Biosynthesis of other secondary metabolites

Reactions:
* 1-Methylxanthine => 1-Methyluric acid. 1-Methylxanthine + H2O + Oxygen <=> 1-Methyluric acid + Hydrogen peroxide (R07942, EC 1.17.3.2). Catalysed by xanthine dehydrogenase/oxidase: 121739911, 121739912, ry (121740045), 121734709, 121734710, 121734711, 121734712, 121734713, 121734804, 121734826, Aox2 (121734953), 121734954, 121734995.
* 1,3,7-Trimethyluric acid => 3,6,8-Trimethylallantoin. 1,3,7-Trimethyluric acid + Oxygen + 2 H2O <=> 3,6,8-Trimethylallantoin + CO2 + Hydrogen peroxide (R07981, EC 1.7.3.3). Catalysed by urate oxidase: Uro (121727552).
* 1,7-Dimethylxanthine => 1,7-Dimethyluric acid. 1,7-Dimethylxanthine + Oxygen + H2O <=> 1,7-Dimethyluric acid + Hydrogen peroxide (R07977, EC 1.17.3.2). Catalysed by xanthine dehydrogenase/oxidase: 121739911, 121739912, ry, 121734709, 121734710, 121734711, 121734712, 121734713, 121734804, 121734826, Aox2, 121734954, 121734995.
* Theobromine => 3,7-Dimethyluric acid. Theobromine + H2O + Oxygen <=> 3,7-Dimethyluric acid + Hydrogen peroxide (R07978, EC 1.17.3.2). Catalysed by xanthine dehydrogenase/oxidase: 121739911, 121739912, ry, 121734709, 121734710, 121734711, 121734712, 121734713, 121734804, 121734826, Aox2, 121734954, 121734995.
* 7-Methylxanthine => 7-Methyluric acid. 7-Methylxanthine + Oxygen + H2O <=> 7-Methyluric acid + Hydrogen peroxide (R07979, EC 1.17.3.2). Catalysed by xanthine dehydrogenase/oxidase: 121739911, 121739912, ry, 121734709, 121734710, 121734711, 121734712, 121734713, 121734804, 121734826, Aox2, 121734954, 121734995.
